L-valine biosynthesis in Rosenbergiella nectarea

Class: Amino-acid biosynthesis. Proteins placed by automatic annotation (unreviewed entries).

Sub-pathway: L-valine from pyruvate
Step 1 of 4: acetolactate synthase (EC 2.2.1.6). Genes: SAMN05216522_101476 (A0A1H9E070), SAMN05216522_101477 (A0A1H9E0C9), SAMN05216522_1086 (A0A1H9JP21)
  2 pyruvate + H(+) = (2S)-2-acetolactate + CO2 [RHEA:25249]
Step 2 of 4: ketol-acid reductoisomerase (NADP(+)) (EC 1.1.1.86); ketol-acid reductoisomerase [NAD(P)(+)] (EC 1.1.1.383). Genes: ilvC (SAMN05216522_10812, A0A1H9JPL4)
  (2R)-2,3-dihydroxy-3-methylbutanoate + NADP(+) = (2S)-2-acetolactate + NADPH + H(+) [RHEA:22068]
  (2R,3R)-2,3-dihydroxy-3-methylpentanoate + NADP(+) = (S)-2-ethyl-2-hydroxy-3-oxobutanoate + NADPH + H(+) [RHEA:13493]
Step 3 of 4: dihydroxy-acid dehydratase (EC 4.2.1.9). Genes: ilvD (SAMN05216522_1089, A0A1H9JP25)
  (2R,3R)-2,3-dihydroxy-3-methylpentanoate = (S)-3-methyl-2-oxopentanoate + H2O [RHEA:27694]
  (2R)-2,3-dihydroxy-3-methylbutanoate = 3-methyl-2-oxobutanoate + H2O [RHEA:24809]
Step 4 of 4: branched-chain-amino-acid transaminase (EC 2.6.1.42). Genes: ilvE (SAMN05216522_1088, A0A1H9JP30)
  L-valine + 2-oxoglutarate = 3-methyl-2-oxobutanoate + L-glutamate [RHEA:24813]
  L-leucine + 2-oxoglutarate = 4-methyl-2-oxopentanoate + L-glutamate [RHEA:18321]
  L-isoleucine + 2-oxoglutarate = (S)-3-methyl-2-oxopentanoate + L-glutamate [RHEA:24801]
